Unassigned in Haemophilus pittmaniae NCTC13334
Subsystem of AGORA2 Haemophilus pittmaniae NCTC13334, a genome-scale metabolic model of Haemophilus pittmaniae NCTC13334, version 2.01. It holds 3 reactions and 2 genes.
Reactions are grouped by the subsystem they have in other AGORA2 strains.

- ATP + D-glycerate -> 3-Phospho-D-glycerate + ADP + proton in the cytoplasm. ATP:(R)-Glycerate 3-Phosphotransferase Ec:2.7.1.31, encoded by CKV74_RS01735.
- Isocitrate + Nicotinamide adenine dinucleotide phosphate <-> oxalatosuccinate(3-) + proton + Nicotinamide adenine dinucleotide phosphate - reduced in the cytoplasm. Isocitrate:NADP+ Oxidoreductase (Decarboxylating) Ec:1.1.1.42, encoded by CKV74_RS08530.
- oxalatosuccinate(3-) + proton -> 2-Oxoglutarate + Carbon dioxide in the cytoplasm. Oxalosuccinate:NADP+ Oxidoreductase (Decarboxylating) Ec:1.1.1.42, encoded by CKV74_RS08530.

Genes: CKV74_RS08530, CKV74_RS01735